A KEGG organism pathway
Organism: Corynebacterium gottingense (Prokaryotes > Bacteria > Actinomycetota > Corynebacterium)
The steps and any description are KEGG's general ones. This genome's genes are matched to them by orthology.
Only part of this genome's gene assignments is listed here.

Genes:
- plcN (CGOTT_08965): Non-hemolytic phospholipase C precursor [K01114; EC 3.1.4.3]
- aroG (CGOTT_07940): Phospho-2-dehydro-3-deoxyheptonate aldolase AroG [K01626; EC 2.5.1.54]
- trpE (CGOTT_11895): Anthranilate synthase component 1 [K01657; EC 4.1.3.27]
- trpG (CGOTT_11900): Anthranilate synthase component 2 [K01658; EC 4.1.3.27]
- fadD1 (CGOTT_01235): Long-chain-fatty-acid--CoA ligase [K01897; EC 6.2.1.3]
- fadD2 (CGOTT_01240): Long-chain-fatty-acid--CoA ligase [K01897; EC 6.2.1.3]
- CGOTT_08895: Long-chain-fatty-acid--CoA ligase FadD15 [K01897; EC 6.2.1.3]
- gsiA1 (CGOTT_05455): peptide/nickel transport system ATP-binding protein [K02031]
- gsiA2 (CGOTT_09000): peptide/nickel transport system ATP-binding protein [K02031]
- CGOTT_02865: preprotein translocase subunit SecA [K03070; EC 7.4.2.8]
- CGOTT_05770: preprotein translocase subunit SecA [K03070; EC 7.4.2.8]
- CGOTT_01565: preprotein translocase subunit SecE [K03073]
- CGOTT_06235: preprotein translocase subunit SecG [K03075]
- CGOTT_01910: preprotein translocase subunit SecY [K03076]
- ffh (CGOTT_07500): Signal recognition particle protein [K03106; EC 3.6.5.4]
- ftsY (CGOTT_07505): Signal recognition particle receptor FtsY [K03110]
- CGOTT_06540: preprotein translocase subunit YajC [K03210]
- misCB (CGOTT_11125): Membrane protein insertase MisCB precursor [K03217]
- yidC (CGOTT_12035): Membrane protein insertase YidC [K03217]
- kdpE (CGOTT_00880): two-component system, OmpR family, KDP operon response regulator KdpE [K07667]
- crp (CGOTT_00900): CRP/FNR family transcriptional regulator, cyclic AMP receptor protein [K10914]
- yxlF1 (CGOTT_01465): lantibiotic transport system ATP-binding protein [K20490]
- CGOTT_01470: hypothetical protein [K20491]

Name of this pathway: Quorum sensing - Corynebacterium gottingense
KEGG pathway cgoi02024
Class: Cellular Processes > Cellular community - prokaryotes

Quorum sensing (QS) is a regulatory system that allows bacteria to share information about cell density and adjust gene expression accordingly. All QS bacteria produce and release chemical signal molecules called autoinducers (AIs) that increase in concentration as a function of cell density. The most commonly studied AIs belong to one of the following three categories: acylated homoserine lactones, also referred to as AI-1, used by Gram-negative bacteria; peptide signals, used by Gram-positive bacteria; and AI-2, used by both Gram-negative and Gram-positive bacteria. QS can be divided into at least 4 steps: production of AIs by the bacterial cell; release of AIs, either actively or passively, into the surrounding environment; recognition of AIs by specific receptors; and leading to changes in gene regulation once they exceed a threshold concentration. The processes controlled by QS include virulence, competence, conjugation, antibiotic production, motility, sporulation, and biofilm formation.
